A KEGG organism pathway
Organism: Azorhizobium caulinodans (Prokaryotes > Bacteria > Alphaproteobacteria > Azorhizobium)
Genes are placed on KEGG's reference pathway by orthology. The organism may not use every step.

Reactions
* Chloroacetaldehyde => Chloroacetic acid. Chloroacetaldehyde + NAD+ + H2O <=> Chloroacetic acid + NADH + H+ (R05286, EC 1.2.1.3). Catalysed by aldehyde dehydrogenase (NAD+): AZC_1789, AZC_2036, AZC_2904.
* Chloroacetic acid => Glycolate. Chloroacetic acid + H2O <=> Glycolate + Hydrochloric acid (R05287, EC 3.8.1.2, 3.8.1.3). Catalysed by 2-haloacid dehalogenase: AZC_2033, AZC_2705; haloacetate dehalogenase: AZC_2387.
* trans-3-Chloro-2-propene-1-ol => trans-3-Chloroallyl aldehyde. trans-3-Chloro-2-propene-1-ol + NAD+ <=> trans-3-Chloroallyl aldehyde + NADH + H+ (R05233, EC 1.1.1.1). Catalysed by S-(hydroxymethyl)glutathione dehydrogenase / alcohol dehydrogenase: AZC_0105; alcohol dehydrogenase, propanol-preferring: AZC_0320.
* trans-3-Chloroallyl aldehyde => trans-3-Chloroacrylic acid. trans-3-Chloroallyl aldehyde + H2O <=> trans-3-Chloroacrylic acid + 2 H+ (R05237, EC 1.2.1.3). Catalysed by aldehyde dehydrogenase (NAD+): AZC_1789, AZC_2036, AZC_2904.
* cis-3-Chloro-2-propene-1-ol => cis-3-Chloroallyl aldehyde. cis-3-Chloro-2-propene-1-ol + NAD+ <=> cis-3-Chloroallyl aldehyde + NADH + H+ (R05234, EC 1.1.1.1). Catalysed by S-(hydroxymethyl)glutathione dehydrogenase / alcohol dehydrogenase: AZC_0105; alcohol dehydrogenase, propanol-preferring: AZC_0320.
* cis-3-Chloroallyl aldehyde => cis-3-Chloroacrylic acid. cis-3-Chloroallyl aldehyde + H2O <=> cis-3-Chloroacrylic acid + 2 H+ (R05238, EC 1.2.1.3). Catalysed by aldehyde dehydrogenase (NAD+): AZC_1789, AZC_2036, AZC_2904.
* Acetylene => Ethylene. Acetylene + Reduced ferredoxin + 2 H+ + ATP + H2O <=> Ethylene + Oxidized ferredoxin + ADP + Orthophosphate (R05496, EC 1.18.6.1). Catalysed by nitrogenase molybdenum-iron protein alpha chain: nifD (AZC_1040); nitrogenase iron protein NifH: nifH2 (AZC_1041), nifH1 (AZC_3443); nitrogenase molybdenum-iron protein beta chain: nifK (AZC_1039).

Name of this pathway: Chloroalkane and chloroalkene degradation - Azorhizobium caulinodans
KEGG pathway azc00625
Class: Metabolism > Xenobiotics biodegradation and metabolism
